Viral life cycle - HIV-1 - Cruoricaptor ignavus
KEGG pathway civ03250
Organism: Cruoricaptor ignavus (Prokaryotes > Bacteria > Bacteroidota > Cruoricaptor)
Genes are placed on KEGG's reference pathway by orthology. The organism may not use every step.
Only part of this genome's gene assignments is listed here.
Class: Genetic Information Processing > Information processing in viruses

## Genes
* IMZ16_00885: peptidylprolyl isomerase [K03767; EC 5.2.1.8]
